Organism: Sequoiadendron giganteum
Source: MapMan bin assignment (PLAZA 5.0)

Genes assigned to this bin (4):
SEGI_33452, SEGI_34897, SEGI_16021, SEGI_39295

MapMan bin: Multi-process regulation > G-protein-dependent signalling > heterotrimeric G-protein complex > component gamma
Identifier: 27.9.2.4
Parent bin: Multi-process regulation > G-protein-dependent signalling > heterotrimeric G-protein complex
